Organism: Oryza sativa ssp. indica
Source: MapMan bin assignment (PLAZA 5.0)

Genes assigned to this bin (7):
OsR498G0305895300.01 OsR498G0409263700.01 OsR498G0613122300.01 OsR498G0714961800.01 OsR498G1018512600.01 OsR498G1119324400.01 OsR498G1220842300.01

MapMan bin: Vesicle trafficking > post-Golgi trafficking > vacuolar protein sorting > lytic vacuole sorting receptor (VSR)
Identifier: 22.3.3.1
Parent bin: Vesicle trafficking > post-Golgi trafficking > vacuolar protein sorting
